Proline degradation in Salinisphaera LB1

Genome GCF_003177035.1 (Gammaproteobacteria); 2 of 2 orthologous groups present.

- AdhE, Succinate-semialdehyde dehydrogenase (COG1012; EC 1.2.1.16): SALB1_RS02280 (WP_109992387.1, 521 aa), SALB1_RS02700 (WP_109992463.1, 502 aa), SALB1_RS04030 (WP_109992684.1, 499 aa), SALB1_RS04055 (WP_109992688.1, 495 aa), SALB1_RS04365 (WP_255414495.1, 495 aa), SALB1_RS05150 (WP_109992883.1, 484 aa), SALB1_RS05195 (WP_109992891.1, 171 aa), SALB1_RS06185 (WP_109993071.1, 458 aa), SALB1_RS09325 (WP_109993613.1, 485 aa), SALB1_RS09575 (WP_255414368.1, 552 aa), SALB1_RS09730 (WP_199678755.1, 560 aa), SALB1_RS12720 (WP_109994206.1, 503 aa), SALB1_RS12820 (WP_109994224.1, 488 aa), SALB1_RS13030 (WP_109994257.1, 484 aa), SALB1_RS13925 (WP_109995454.1, 480 aa), SALB1_RS14890 (WP_109995477.1, 458 aa), SALB1_RS18040 (WP_109995113.1, 499 aa), SALB1_RS19225 (WP_199678793.1, 924 aa)
- PutA, Proline dehydrogenase (COG0506; EC 1.5.5.2): SALB1_RS02695 (WP_109992462.1, 1084 aa), SALB1_RS15515 (WP_109994660.1, 1209 aa)
